FMN biosynthesis in Lasallia pustulata

Class: Cofactor biosynthesis. Proteins placed by automatic annotation (unreviewed entries).

Sub-pathway: FMN from riboflavin (ATP route)
Step 1 of 1: riboflavin kinase (EC 2.7.1.26). Genes: A0A1W5D9Z5
  riboflavin + ATP = FMN + ADP + H(+) [RHEA:14357]
